Organism: Trichococcus shcherbakoviae subsp. psychrophilus. Proteins placed by automatic annotation (unreviewed entries).

Member: ribonucleoside-diphosphate reductase (EC 1.17.4.1). Genes: nrdF (FHK04_01500, A0A5C5E9V5), nrdE (FHK04_01505, A0A5C5EAU7)
  a 2'-deoxyribonucleoside 5'-diphosphate + [thioredoxin]-disulfide + H2O = a ribonucleoside 5'-diphosphate + [thioredoxin]-dithiol [RHEA:23252]

Pathway: DNA replication (genetic information processing) in Trichococcus shcherbakoviae subsp. psychrophilus.
